L-valine biosynthesis in Prosthecobacter gellanilyticus

Class: Amino-acid biosynthesis. Proteins placed by automatic annotation (unreviewed entries).

Sub-pathway: L-valine from pyruvate
Step 1 of 4: acetolactate synthase (EC 2.2.1.6). Genes: BGE01nite_05550 (A0A512M3E1), ilvH_1 (BGE01nite_05530, A0A512M3F7)
  2 pyruvate + H(+) = (2S)-2-acetolactate + CO2 [RHEA:25249]
Step 2 of 4: ketol-acid reductoisomerase (NADP(+)) (EC 1.1.1.86); ketol-acid reductoisomerase [NAD(P)(+)] (EC 1.1.1.383). Genes: ilvC (BGE01nite_39760, A0A512MD72)
  (2R)-2,3-dihydroxy-3-methylbutanoate + NADP(+) = (2S)-2-acetolactate + NADPH + H(+) [RHEA:22068]
  (2R,3R)-2,3-dihydroxy-3-methylpentanoate + NADP(+) = (S)-2-ethyl-2-hydroxy-3-oxobutanoate + NADPH + H(+) [RHEA:13493]
Step 3 of 4: dihydroxy-acid dehydratase (EC 4.2.1.9). Genes: ilvD_2 (BGE01nite_02780, A0A512M2M1)
  (2R,3R)-2,3-dihydroxy-3-methylpentanoate = (S)-3-methyl-2-oxopentanoate + H2O [RHEA:27694]
  (2R)-2,3-dihydroxy-3-methylbutanoate = 3-methyl-2-oxobutanoate + H2O [RHEA:24809]
Step 4 of 4: branched-chain-amino-acid transaminase (EC 2.6.1.42). Genes: ilvE (BGE01nite_39460, A0A512MD45)
  L-leucine + 2-oxoglutarate = 4-methyl-2-oxopentanoate + L-glutamate [RHEA:18321]
  L-valine + 2-oxoglutarate = 3-methyl-2-oxobutanoate + L-glutamate [RHEA:24813]
  L-isoleucine + 2-oxoglutarate = (S)-3-methyl-2-oxopentanoate + L-glutamate [RHEA:24801]
